Clusters of the STRING functional association network
Organism: Capsella rubella

Mixed, incl. Phosphatidylethanolamine binding, and Plant bZIP transcription factors: R0F9Z3_9BRAS, R0GMJ7_9BRAS, R0H7K6_9BRAS, R0HE06_9BRAS, R0I8Q6_9BRAS, R0IA71_9BRAS
Mixed, incl. SBP domain, and Transcription factor GAMYB-like: R0EVS3_9BRAS, R0EWJ9_9BRAS, R0EWM5_9BRAS, R0F0A0_9BRAS, R0GPP4_9BRAS, R0GW31_9BRAS, R0H6G3_9BRAS, R0HTJ6_9BRAS, R0HUN3_9BRAS, R0HYP1_9BRAS
SBP domain, and DNA-binding domain in plant proteins such as APETALA2 and EREBPs: R0EVS3_9BRAS, R0EWJ9_9BRAS, R0GPP4_9BRAS, R0HTJ6_9BRAS, R0HUN3_9BRAS
B-box-type zinc finger, and Leucine zipper, homeobox-associated: R0EUD9_9BRAS, R0EX70_9BRAS, R0F694_9BRAS, R0FE36_9BRAS, R0FFM3_9BRAS, R0FR33_9BRAS, R0FX19_9BRAS, R0FXZ6_9BRAS, R0FYD5_9BRAS, R0GA54_9BRAS, R0GF90_9BRAS, R0GHM3_9BRAS, R0GJU8_9BRAS, R0GN08_9BRAS, R0GNC9_9BRAS, R0GXM3_9BRAS, R0H216_9BRAS, R0H2F5_9BRAS, R0H4X8_9BRAS, R0H5X0_9BRAS, R0HDA6_9BRAS, R0HFU6_9BRAS, R0HIF9_9BRAS, R0HQK9_9BRAS, R0HT07_9BRAS, R0HTA6_9BRAS, R0HTG4_9BRAS, R0HUH2_9BRAS, R0HUW2_9BRAS, R0HVN8_9BRAS, R0I054_9BRAS, R0I1T1_9BRAS, R0IES1_9BRAS, R0IFC1_9BRAS, R0IKW4_9BRAS
B-box-type zinc finger: R0EUD9_9BRAS, R0F694_9BRAS, R0FXZ6_9BRAS, R0FYD5_9BRAS, R0GA54_9BRAS, R0GF90_9BRAS, R0GHM3_9BRAS, R0H216_9BRAS, R0H2F5_9BRAS, R0HDA6_9BRAS, R0HFU6_9BRAS, R0HQK9_9BRAS, R0HTA6_9BRAS, R0HTG4_9BRAS, R0HUW2_9BRAS, R0I054_9BRAS, R0IES1_9BRAS
B-box-type zinc finger: R0FXZ6_9BRAS, R0FYD5_9BRAS, R0GA54_9BRAS, R0GF90_9BRAS, R0GHM3_9BRAS, R0H216_9BRAS, R0HQK9_9BRAS, R0HTA6_9BRAS, R0HTG4_9BRAS, R0I054_9BRAS, R0IES1_9BRAS
B-box-type zinc finger: R0FYD5_9BRAS, R0GF90_9BRAS, R0GHM3_9BRAS, R0H216_9BRAS, R0HQK9_9BRAS, R0IES1_9BRAS
Leucine zipper, homeobox-associated, and Protein LITTLE ZIPPER: R0EX70_9BRAS, R0FFM3_9BRAS, R0FR33_9BRAS, R0FX19_9BRAS, R0GJU8_9BRAS, R0GN08_9BRAS, R0GNC9_9BRAS, R0GXM3_9BRAS, R0H4X8_9BRAS, R0H5X0_9BRAS, R0HIF9_9BRAS, R0HT07_9BRAS, R0HUH2_9BRAS, R0HVN8_9BRAS, R0IFC1_9BRAS, R0IKW4_9BRAS
Homeobox associated leucin zipper, and Transcription factor PIF3-like: R0EX70_9BRAS, R0FFM3_9BRAS, R0GJU8_9BRAS, R0GXM3_9BRAS, R0H4X8_9BRAS, R0HT07_9BRAS, R0HVN8_9BRAS, R0IFC1_9BRAS
Mostly uncharacterized, incl. Enhancer of polycomb-like, and Carbonic anhydrase: R0F5Q4_9BRAS, R0FD33_9BRAS, R0FJ11_9BRAS, R0FWD6_9BRAS, R0GCR0_9BRAS, R0GDZ9_9BRAS, R0GJN5_9BRAS, R0GPJ1_9BRAS, R0GR91_9BRAS, R0GS88_9BRAS, R0GYK1_9BRAS, R0HA26_9BRAS, R0I6S5_9BRAS, R0I7X6_9BRAS
Mixed, incl. Enhancer of polycomb-like, and Carbonic anhydrase: R0FD33_9BRAS, R0FWD6_9BRAS, R0GJN5_9BRAS, R0GPJ1_9BRAS, R0GR91_9BRAS, R0I7X6_9BRAS
Mixed, incl. Alternative mRNA splicing, via spliceosome, and FHY3/FAR1 family: R0F5Q4_9BRAS, R0GCR0_9BRAS, R0GS88_9BRAS, R0HA26_9BRAS, R0I6S5_9BRAS
Histone-like transcription factor (CBF/NF-Y) and archaeal histone, and CCAAT-Binding transcription Factor: R0EV81_9BRAS, R0EY63_9BRAS, R0EZ14_9BRAS, R0F1G8_9BRAS, R0FGG8_9BRAS, R0FL35_9BRAS, R0FRK5_9BRAS, R0FRW4_9BRAS, R0G1M7_9BRAS, R0G2L9_9BRAS, R0G2Z8_9BRAS, R0G6A8_9BRAS, R0GBG4_9BRAS, R0GCV4_9BRAS, R0GDZ3_9BRAS, R0GJS7_9BRAS, R0GQN8_9BRAS, R0GWJ3_9BRAS, R0GWQ0_9BRAS, R0GWT4_9BRAS, R0H243_9BRAS, R0H417_9BRAS, R0H453_9BRAS, R0H7M7_9BRAS, R0H7X6_9BRAS, R0H8U3_9BRAS, R0H9R5_9BRAS, R0HD87_9BRAS, R0HEB4_9BRAS, R0HEP0_9BRAS, R0HFE3_9BRAS, R0HMJ6_9BRAS, R0HNB9_9BRAS, R0HRJ3_9BRAS, R0HSY7_9BRAS, R0HUM7_9BRAS, R0HVN6_9BRAS, R0HYD5_9BRAS, R0I337_9BRAS, R0I491_9BRAS, R0I898_9BRAS, R0IB87_9BRAS, R0IDF3_9BRAS, R0IFY3_9BRAS, R0IG98_9BRAS, R0IIT3_9BRAS, R0ILF8_9BRAS
Histone-like transcription factor (CBF/NF-Y) and archaeal histone, and CCAAT-Binding transcription Factor: R0EV81_9BRAS, R0EZ14_9BRAS, R0F1G8_9BRAS, R0FGG8_9BRAS, R0FL35_9BRAS, R0FRK5_9BRAS, R0FRW4_9BRAS, R0G1M7_9BRAS, R0G2L9_9BRAS, R0G2Z8_9BRAS, R0G6A8_9BRAS, R0GCV4_9BRAS, R0GDZ3_9BRAS, R0GWJ3_9BRAS, R0GWQ0_9BRAS, R0H453_9BRAS, R0H7M7_9BRAS, R0H7X6_9BRAS, R0H8U3_9BRAS, R0H9R5_9BRAS, R0HD87_9BRAS, R0HEB4_9BRAS, R0HEP0_9BRAS, R0HMJ6_9BRAS, R0HNB9_9BRAS, R0HRJ3_9BRAS, R0HSY7_9BRAS, R0HUM7_9BRAS, R0HVN6_9BRAS, R0HYD5_9BRAS, R0I491_9BRAS, R0I898_9BRAS, R0IFY3_9BRAS, R0IG98_9BRAS, R0IIT3_9BRAS, R0ILF8_9BRAS
CCAAT-binding factor complex, and Histone-like transcription factor (CBF/NF-Y) and archaeal histone: R0EV81_9BRAS, R0F1G8_9BRAS, R0FL35_9BRAS, R0FRK5_9BRAS, R0FRW4_9BRAS, R0G2L9_9BRAS, R0G2Z8_9BRAS, R0G6A8_9BRAS, R0GCV4_9BRAS, R0GDZ3_9BRAS, R0GWQ0_9BRAS, R0H453_9BRAS, R0H7X6_9BRAS, R0H8U3_9BRAS, R0HEP0_9BRAS, R0HMJ6_9BRAS, R0HNB9_9BRAS, R0HRJ3_9BRAS, R0HUM7_9BRAS, R0HVN6_9BRAS, R0I491_9BRAS, R0I898_9BRAS, R0IFY3_9BRAS, R0IG98_9BRAS, R0IIT3_9BRAS, R0ILF8_9BRAS
CCAAT-binding factor complex, and Histone-like transcription factor (CBF/NF-Y) and archaeal histone: R0EV81_9BRAS, R0F1G8_9BRAS, R0FL35_9BRAS, R0FRW4_9BRAS, R0G2Z8_9BRAS, R0G6A8_9BRAS, R0GCV4_9BRAS, R0GDZ3_9BRAS, R0GWQ0_9BRAS, R0H8U3_9BRAS, R0HEP0_9BRAS, R0HMJ6_9BRAS, R0HNB9_9BRAS, R0HUM7_9BRAS, R0HVN6_9BRAS, R0I491_9BRAS, R0I898_9BRAS, R0IFY3_9BRAS, R0IG98_9BRAS, R0IIT3_9BRAS
CCAAT-binding factor complex, and Negative regulation of cellular carbohydrate metabolic process: R0F1G8_9BRAS, R0FL35_9BRAS, R0GCV4_9BRAS, R0GDZ3_9BRAS, R0GWQ0_9BRAS, R0H8U3_9BRAS, R0HEP0_9BRAS, R0HMJ6_9BRAS, R0HVN6_9BRAS, R0I491_9BRAS, R0IFY3_9BRAS, R0IG98_9BRAS, R0IIT3_9BRAS
CCAAT-Binding transcription Factor, and Transcription factor NFYB/HAP3: R0F1G8_9BRAS, R0GCV4_9BRAS, R0HEP0_9BRAS, R0HMJ6_9BRAS, R0I491_9BRAS, R0IFY3_9BRAS, R0IIT3_9BRAS
Mixed, incl. PWI domain superfamily, and DDX41, DEAD-box helicase domain: B2BXX3_9BRAS, R0EVE7_9BRAS, R0FCS9_9BRAS, R0GBP4_9BRAS, R0GGG9_9BRAS
CCAAT-binding factor complex: R0FL35_9BRAS, R0GDZ3_9BRAS, R0GWQ0_9BRAS, R0H8U3_9BRAS, R0HVN6_9BRAS, R0IG98_9BRAS
Protein Dr1 homolog, and Transcription factor CBF/NF-Y/archaeal histone domain: R0H7M7_9BRAS, R0H9R5_9BRAS, R0HD87_9BRAS, R0HEB4_9BRAS, R0HSY7_9BRAS
CCT motif, and Transcription factor LUX/BOA-like: R0EY63_9BRAS, R0GBG4_9BRAS, R0GJS7_9BRAS, R0GQN8_9BRAS, R0GWT4_9BRAS, R0H243_9BRAS, R0H417_9BRAS, R0HFE3_9BRAS, R0I337_9BRAS, R0IB87_9BRAS, R0IDF3_9BRAS
CCT motif: R0GBG4_9BRAS, R0GJS7_9BRAS, R0GWT4_9BRAS, R0H417_9BRAS, R0I337_9BRAS, R0IDF3_9BRAS
Mixed, incl. Somatic embryogenesis, and WUSCHEL-related homeobox 8/9-like: FAD2, R0EV12_9BRAS, R0EV69_9BRAS, R0F3W5_9BRAS, R0FJ29_9BRAS, R0FRU3_9BRAS, R0FS06_9BRAS, R0FWQ1_9BRAS, R0G0R0_9BRAS, R0G107_9BRAS, R0G4V6_9BRAS, R0GE40_9BRAS, R0GKL2_9BRAS, R0GRL9_9BRAS, R0GZ17_9BRAS, R0H349_9BRAS, R0H9C9_9BRAS, R0HB22_9BRAS, R0HCS4_9BRAS, R0HGS7_9BRAS, R0I4Q7_9BRAS, R0I7T6_9BRAS
Mixed, incl. Somatic embryogenesis, and CW-type Zinc Finger: FAD2, R0F3W5_9BRAS, R0FJ29_9BRAS, R0FRU3_9BRAS, R0FS06_9BRAS, R0G0R0_9BRAS, R0G107_9BRAS, R0GE40_9BRAS, R0GKL2_9BRAS, R0GRL9_9BRAS, R0GZ17_9BRAS, R0H349_9BRAS, R0H9C9_9BRAS, R0HB22_9BRAS, R0I4Q7_9BRAS, R0I7T6_9BRAS
Somatic embryogenesis, and Regulation of ATP metabolic process: FAD2, R0FJ29_9BRAS, R0FRU3_9BRAS, R0FS06_9BRAS, R0GKL2_9BRAS, R0H349_9BRAS, R0H9C9_9BRAS, R0I4Q7_9BRAS
Mixed, incl. WUSCHEL-related homeobox 8/9-like, and Establishment of cell polarity: R0EV12_9BRAS, R0EV69_9BRAS, R0FWQ1_9BRAS, R0G4V6_9BRAS, R0HCS4_9BRAS
Transcription factor LUX/BOA-like, and Negative regulation of short-day photoperiodism, flowering: R0GUZ4_9BRAS, R0HL44_9BRAS, R0HMQ6_9BRAS, R0HX89_9BRAS, R0I678_9BRAS
Zinc finger, GATA-type, and BKI1/Probable membrane-associated kinase regulator 1/3/4: R0EXA2_9BRAS, R0EY23_9BRAS, R0F6T5_9BRAS, R0FL48_9BRAS, R0FY11_9BRAS, R0GB34_9BRAS, R0GBK1_9BRAS, R0GHJ7_9BRAS, R0H0E9_9BRAS, R0HBF9_9BRAS, R0HP19_9BRAS, R0HP94_9BRAS, R0HPE7_9BRAS, R0HT28_9BRAS, R0HY79_9BRAS, R0I499_9BRAS, R0ING3_9BRAS
Mixed, incl. BKI1/Probable membrane-associated kinase regulator 1/3/4, and Membrane-associated kinase regulator 2/5: R0EXA2_9BRAS, R0GB34_9BRAS, R0GBK1_9BRAS, R0GHJ7_9BRAS, R0HBF9_9BRAS, R0HP19_9BRAS, R0HP94_9BRAS, R0HY79_9BRAS
Mixed, incl. Cytokinin-induced F-Box protein AT3G44326-like, and GATA zinc finger: R0EY23_9BRAS, R0F6T5_9BRAS, R0FL48_9BRAS, R0HT28_9BRAS, R0ING3_9BRAS
Sodium/hydrogen exchanger family, and Zinc finger binding to DNA consensus sequence [AT]GATA[AG]: R0FJI9_9BRAS, R0FY42_9BRAS, R0GQS5_9BRAS, R0HK71_9BRAS, R0IH00_9BRAS
Mixed, incl. C-terminal to LisH motif., and PRA1 family protein: R0EV73_9BRAS, R0EVL2_9BRAS, R0EWE0_9BRAS, R0EY08_9BRAS, R0F3G7_9BRAS, R0FBX4_9BRAS, R0FD89_9BRAS, R0FDK4_9BRAS, R0FIZ5_9BRAS, R0FS30_9BRAS, R0FYK7_9BRAS, R0G2K4_9BRAS, R0G8D6_9BRAS, R0G8H7_9BRAS, R0GBL4_9BRAS, R0GD82_9BRAS, R0GKE2_9BRAS, R0GKF6_9BRAS, R0GKL6_9BRAS, R0GLZ8_9BRAS, R0GMI7_9BRAS, R0GN11_9BRAS, R0GQX8_9BRAS, R0GRP2_9BRAS, R0GRQ0_9BRAS, R0GS54_9BRAS, R0GSB2_9BRAS, R0GUC1_9BRAS, R0GUH3_9BRAS, R0GUQ9_9BRAS, R0GV17_9BRAS, R0H031_9BRAS, R0H6A5_9BRAS, R0H6R0_9BRAS, R0H6Z7_9BRAS, R0H8R1_9BRAS, R0HCQ5_9BRAS, R0HCU5_9BRAS, R0HEC6_9BRAS, R0HG71_9BRAS, R0HTA7_9BRAS, R0HTI4_9BRAS, R0HUC2_9BRAS, R0HUP9_9BRAS, R0I2F6_9BRAS, R0I2T8_9BRAS, R0I3H7_9BRAS, R0I4L4_9BRAS, R0I5I9_9BRAS, R0IBJ0_9BRAS, R0IFM2_9BRAS, R0IL10_9BRAS, R0IPA6_9BRAS, R0ISF4_9BRAS
Mixed, incl. PRA1 family protein, and WPP domain-interacting protein 1/2/3: R0EWE0_9BRAS, R0FBX4_9BRAS, R0FD89_9BRAS, R0FIZ5_9BRAS, R0FS30_9BRAS, R0G8D6_9BRAS, R0G8H7_9BRAS, R0GBL4_9BRAS, R0GD82_9BRAS, R0GKE2_9BRAS, R0GKF6_9BRAS, R0GKL6_9BRAS, R0GLZ8_9BRAS, R0GRP2_9BRAS, R0GRQ0_9BRAS, R0GS54_9BRAS, R0GSB2_9BRAS, R0GUH3_9BRAS, R0GUQ9_9BRAS, R0H6A5_9BRAS, R0H6R0_9BRAS, R0H8R1_9BRAS, R0HCU5_9BRAS, R0I2F6_9BRAS, R0I2T8_9BRAS, R0IFM2_9BRAS, R0IL10_9BRAS
PRA1 family protein, and KIP1-like protein: R0FBX4_9BRAS, R0FD89_9BRAS, R0FIZ5_9BRAS, R0FS30_9BRAS, R0GBL4_9BRAS, R0GKF6_9BRAS, R0GLZ8_9BRAS, R0GRP2_9BRAS, R0GRQ0_9BRAS, R0H8R1_9BRAS, R0I2F6_9BRAS, R0IFM2_9BRAS
Mixed, incl. U2-type post-mRNA release spliceosomal complex, and Helicase associated domain (HA2): R0G2H7_9BRAS, R0GAI6_9BRAS, R0GN12_9BRAS, R0H3H6_9BRAS, R0I9Q9_9BRAS, R0IFW6_9BRAS
PRA1 family protein: R0FBX4_9BRAS, R0GKF6_9BRAS, R0GLZ8_9BRAS, R0H8R1_9BRAS, R0IFM2_9BRAS
Mixed, incl. Munc13 homology 1, and Probable zinc-ribbon domain: R0GD82_9BRAS, R0GSB2_9BRAS, R0GUH3_9BRAS, R0H6A5_9BRAS, R0H6R0_9BRAS, R0HCU5_9BRAS, R0IL10_9BRAS
C-terminal to LisH motif., and Yippee family: R0EV73_9BRAS, R0EVL2_9BRAS, R0EY08_9BRAS, R0F3G7_9BRAS, R0FDK4_9BRAS, R0FYK7_9BRAS, R0G2K4_9BRAS, R0GMI7_9BRAS, R0GN11_9BRAS, R0GQX8_9BRAS, R0GUC1_9BRAS, R0GV17_9BRAS, R0H031_9BRAS, R0H6Z7_9BRAS, R0HCQ5_9BRAS, R0HEC6_9BRAS, R0HG71_9BRAS, R0HTA7_9BRAS, R0HTI4_9BRAS, R0HUC2_9BRAS, R0HUP9_9BRAS, R0I3H7_9BRAS, R0I4L4_9BRAS, R0I5I9_9BRAS, R0IBJ0_9BRAS, R0IPA6_9BRAS, R0ISF4_9BRAS
CTLH/CRA C-terminal to LisH motif domain, and HDACs deacetylate histones: R0EV73_9BRAS, R0EVL2_9BRAS, R0EY08_9BRAS, R0FDK4_9BRAS, R0G2K4_9BRAS, R0GMI7_9BRAS, R0GQX8_9BRAS, R0GUC1_9BRAS, R0H031_9BRAS, R0H6Z7_9BRAS, R0HCQ5_9BRAS, R0HEC6_9BRAS, R0HG71_9BRAS, R0HTA7_9BRAS, R0HTI4_9BRAS, R0HUC2_9BRAS, R0I3H7_9BRAS, R0IBJ0_9BRAS, R0ISF4_9BRAS
